Methylglyoxal Metabolism in Serinicoccus profundi MCCC 1A05965
Subsystem of EMBL GEMs Serinicoccus profundi MCCC 1A05965, a genome-scale metabolic model of Serinicoccus profundi MCCC 1A05965. It holds 3 reactions and 6 genes.
The model file names no subsystems; reactions are grouped by the subsystem or pathway that their identifiers have in BiGG, VMH, KEGG or MetaCyc, so a group may be only a fragment of its pathway.

1. Hydroxyacylglutathione hydrolase, EC 3.1.2.6
   H2O + (R)-S-Lactoylglutathione => Reduced glutathione + H+ + D-Lactate  (cytosol)
   Genes: WP_010146083.1 or WP_010149055.1

2. Methylglyoxal synthase, EC 4.2.3.3
   Dihydroxyacetone phosphate => Methylglyoxal + Phosphate  (cytosol)
   Genes: WP_010148436.1 (can also be spontaneous)

3. Aldose reductase (methylglyoxal), EC 1.1.1.-
   H+ + Methylglyoxal + NADPH => Acetol + NADP+  (cytosol)
   Genes: WP_010146651.1 or WP_010146913.1 or WP_010148906.1